Tetrahydrofolate interconversion in Brevibacterium aurantiacum

Class: One-carbon metabolism. Proteins placed by automatic annotation (unreviewed entries).

Member: glycine hydroxymethyltransferase (EC 2.1.2.1). Genes: glyA (BAUR9175_02595, A0A2A3ZNG6), glyA (FO013_12430, A0A556CDS6), glyA (FO013_07375, A0A556CGU8)
  (6R)-5,10-methylene-5,6,7,8-tetrahydrofolate + glycine + H2O = (6S)-5,6,7,8-tetrahydrofolate + L-serine [RHEA:15481]
Member: methylenetetrahydrofolate reductase (NADH) (EC 1.5.1.54); methylenetetrahydrofolate reductase [NAD(P)H] (EC 1.5.1.20). Genes: BAUR9175_01363 (A0A1D7W276), BAUR9175_02273 (A0A2H1JCF5), FO013_13425 (A0A556CCJ9), FO013_03135 (A0A556CNA6)
  (6S)-5-methyl-5,6,7,8-tetrahydrofolate + NAD(+) = (6R)-5,10-methylene-5,6,7,8-tetrahydrofolate + NADH + H(+) [RHEA:19821]
Member: formate--tetrahydrofolate ligase (EC 6.3.4.3). Genes: fhs (BAUR9175_03224, A0A2H1K821), fhs (FO013_19915, A0A556C510)
  (6S)-5,6,7,8-tetrahydrofolate + formate + ATP = (6R)-10-formyltetrahydrofolate + ADP + phosphate [RHEA:20221]
Member: methylenetetrahydrofolate dehydrogenase (NADP(+)) (EC 1.5.1.5); methenyltetrahydrofolate cyclohydrolase (EC 3.5.4.9). Genes: folD (BAUR9175_02594, A0A2A3ZN07)
  (6R)-5,10-methylene-5,6,7,8-tetrahydrofolate + NADP(+) = (6R)-5,10-methenyltetrahydrofolate + NADPH [RHEA:22812]
  (6R)-5,10-methenyltetrahydrofolate + H2O = (6R)-10-formyltetrahydrofolate + H(+) [RHEA:23700]
Member: methenyltetrahydrofolate cyclohydrolase (EC 3.5.4.9); methylenetetrahydrofolate dehydrogenase (NADP(+)) (EC 1.5.1.5). Genes: folD (FO013_07370, A0A556CGU5)
  (6R)-5,10-methenyltetrahydrofolate + H2O = (6R)-10-formyltetrahydrofolate + H(+) [RHEA:23700]
  (6R)-5,10-methylene-5,6,7,8-tetrahydrofolate + NADP(+) = (6R)-5,10-methenyltetrahydrofolate + NADPH [RHEA:22812]
